A KEGG organism pathway
Organism: Varroa destructor (honeybee mite) (Eukaryotes > Animals > other Arthropods > Chelicerates)
Derived from the reference map by orthology, which does not show that the pathway is active here.

Reactions:
- Ammonia => L-Glutamine. ATP + L-Glutamate + Ammonia <=> ADP + Orthophosphate + L-Glutamine (R00253, EC 6.3.1.2). Catalysed by glutamine synthetase: 111252378, 111255408, 111248967.
- L-Arginine => L-Ornithine + Urea. L-Arginine + H2O <=> L-Ornithine + Urea (R00551, EC 3.5.3.1). Catalysed by arginase: arg (111255607).
- L-Glutamate <=> Ammonia. L-Glutamate + NAD+ + H2O <=> 2-Oxoglutarate + Ammonia + NADH + H+ (R00243, EC 1.4.1.3). Catalysed by glutamate dehydrogenase (NAD(P)+): Gdh (111245061).
- L-Glutamate <=> Ammonia. L-Glutamate + NADP+ + H2O <=> 2-Oxoglutarate + Ammonia + NADPH + H+ (R00248, EC 1.4.1.3). Catalysed by glutamate dehydrogenase (NAD(P)+): Gdh.
- L-Glutamine => Ammonia. L-Glutamine + H2O <=> L-Glutamate + Ammonia (R00256, EC 3.5.1.2). Catalysed by glutaminase: GLS (111248028).
- Urea => Ammonia + HCO3-. Urea + 2 H2O <=> HCO3- + 2 Ammonia (R13420, EC 3.5.1.5). Catalysed by urease: 111244596.
- 2-Oxoglutarate => L-Glutamate. L-Alanine + 2-Oxoglutarate <=> Pyruvate + L-Glutamate (R00258, EC 2.6.1.2). Catalysed by alanine transaminase: 111254492.
- 2-Oxoglutarate => L-Glutamate. L-Aspartate + 2-Oxoglutarate <=> Oxaloacetate + L-Glutamate (R00355, EC 2.6.1.1). Catalysed by aspartate aminotransferase, cytoplasmic: Got1 (111243418); aspartate aminotransferase, mitochondrial: Got2 (111245562).

The pathway described above: Arginine biosynthesis - Varroa destructor (honeybee mite)
KEGG pathway vde00220
Class: Metabolism > Amino acid metabolism
